Sulfur metabolism - Methanothermobacter tenebrarum
KEGG pathway mtee00920
Organism: Methanothermobacter tenebrarum (Prokaryotes > Archaea > Methanobacteriota > Methanothermobacter)
Genes are placed on KEGG's reference pathway by orthology. The organism may not use every step.
Class: Metabolism > Energy metabolism

## Reactions
- L-Homoserine => O-Succinyl-L-homoserine. Succinyl-CoA + L-Homoserine <=> CoA + O-Succinyl-L-homoserine (R01777, EC 2.3.1.46). Catalysed by homoserine O-acetyltransferase/O-succinyltransferase: MTTB_12160.

## Other genes on the map
- MTTB_09240: sulfonate ABC transporter substrate-binding protein [K15553]
- MTTB_09220: nitrate ABC transporter ATP-binding protein [K15555; EC 7.6.2.14]
